Organism: Beta vulgaris subsp. vulgaris
Source: MapMan bin assignment (MapMan store resource 534)

Genes assigned to this bin (7):
bv1_012260_ektd, bv2_040840_pssr, bv4_096150_cgjw, bv5_106580_nnkf, bv5_119660_pzow, bv5_125150_kppp, bv6_135450_eidi

MapMan bin: Multi-process regulation > phosphatidylinositol and inositol phosphate system > degradation > 5-phosphatase activities > type-I inositol-polyphosphate 5-phosphatase
Identifier: 27.6.2.3.1
Parent bin: Multi-process regulation > phosphatidylinositol and inositol phosphate system > degradation > 5-phosphatase activities
